EMBL GEMs Tardiphaga robiniae Vaf 07: Cysteine Metabolism
Organism: Tardiphaga robiniae Vaf 07
11 reactions and 20 genes.
The model file names no subsystems; reactions are grouped by the subsystem or pathway that their identifiers have in BiGG, VMH, KEGG or MetaCyc, so a group may be only a fragment of its pathway.

1. Alanyl aminopeptidase (cys-gly) (AMPTASECG), EC 3.4.13.18
   Cys-Gly + H2O → L-Cysteine + Glycine  (cytosol)
   Genes: WP_068731131.1 or WP_068736223.1

2. Cysteine synthase  Thiosulfate (AHSERL4), EC 2.5.1.47, 2.5.1.49, 4.2.99.8
   O-Acetyl-L-serine + Reduced thioredoxin + Thiosulfate ⇌ Acetate + L-Cysteine + H+ + Sulfite + Oxidized thioredoxin  (cytosol)

3. Cysteine Desulfhydrase (CYSDS), EC 4.4.1.8
   L-Cysteine + H2O → Hydrogen sulfide + Ammonium + Pyruvate  (cytosol)
   Genes: WP_068731723.1 or WP_068736883.1

4. Cysteine synthase (CYSS), EC 2.5.1.65
   O-Acetyl-L-serine + Hydrogen sulfide → Acetate + L-Cysteine + H+  (cytosol)
   Genes: WP_068730964.1 or WP_068736446.1

5. Sulfate adenyltransferase (SADT2), EC 2.7.7.4
   ATP + GTP + H2O + Sulfate → Adenosine 5'-phosphosulfate + GDP + Phosphate + Diphosphate  (cytosol)
   Genes: WP_068731498.1 or (WP_068731681.1 and WP_068733888.1)

6. Adenylyl-sulfate kinase (ADSK), EC 2.7.1.25
   Adenosine 5'-phosphosulfate + ATP → ADP + H+ + 3'-Phosphoadenylyl sulfate  (cytosol)
   Genes: WP_068738583.1

7. Phosphoadenylyl-sulfate reductase (thioredoxin) (PAPSR), EC 1.8.4.8
   3'-Phosphoadenylyl sulfate + Reduced thioredoxin → 2 H+ + Adenosine 3',5'-bisphosphate + Sulfite + Oxidized thioredoxin  (cytosol)
   Genes: WP_068731678.1 or WP_068734104.1

8. 3',5'-bisphosphate nucleotidase (BPNT), EC 3.1.3.7
   H2O + Adenosine 3',5'-bisphosphate → AMP + Phosphate  (cytosol)
   Genes: WP_068730793.1 or WP_068733637.1 or WP_068737136.1

9. Phosphoadenylyl-sulfate reductase (glutaredoxin) (PAPSR2), EC 1.8.4.8
   Glutaredoxin (reduced) + 3'-Phosphoadenylyl sulfate → Glutaredoxin (oxidized) + 2 H+ + Adenosine 3',5'-bisphosphate + Sulfite  (cytosol)
   Genes: WP_068729362.1 or WP_068736311.1

10. Serine O-acetyltransferase (SERAT), EC 2.3.1.30
   Acetyl-CoA + L-Serine ⇌ O-Acetyl-L-serine + CoA  (cytosol)
   Genes: WP_068736178.1 or WP_068736616.1

11. O-acetyl-L-serine sulfhydrylase (SLCYSS), EC 2.5.1.47
   O-Acetyl-L-serine + Thiosulfate → Acetate + S-Sulfo-L-cysteine  (cytosol)
   Genes: WP_068737114.1